7-cyano-7-deazaguanine biosynthesis in gamma proteobacterium HTCC2207

Class: Purine metabolism. Proteins placed by automatic annotation (unreviewed entries).

Member: 6-carboxytetrahydropterin synthase (EC 4.1.2.50). Genes: GB2207_00050 (Q1YQC6)
  7,8-dihydroneopterin 3'-triphosphate + H2O = 6-carboxy-5,6,7,8-tetrahydropterin + triphosphate + acetaldehyde + 2 H(+) [RHEA:27966]
Member: 7-carboxy-7-deazaguanine synthase (EC 4.3.99.3). Genes: queE (GB2207_00420, Q1YQ52)
  6-carboxy-5,6,7,8-tetrahydropterin + H(+) = 7-carboxy-7-carbaguanine + NH4(+) [RHEA:27974]
Member: 7-cyano-7-deazaguanine synthase (EC 6.3.4.20). Genes: queC (GB2207_00425, Q1YQ51)
  7-carboxy-7-carbaguanine + NH4(+) + 2 ATP = 7-cyano-7-carbaguanine + 2 AMP + 2 diphosphate + 2 H(+) [RHEA:27982]
